Pathway: O-Antigen nucleotide sugar biosynthesis - Castanea sativa (European chestnut)
KEGG pathway csaa00541
Organism: Castanea sativa (European chestnut) (Eukaryotes > Plants > Eudicots > Beech family)
The steps and any description are KEGG's general ones. This genome's genes are matched to them by orthology.
Only part of this genome's gene assignments is listed here.
Class: Metabolism > Glycan biosynthesis and metabolism

## GDP-L-Fuc biosynthesis, GDP-Man => GDP-L-Fuc (module M01016, complete in this genome)
1. GDP-mannose => GDP-4-dehydro-6-deoxy-D-mannose. GDP-mannose <=> GDP-4-dehydro-6-deoxy-D-mannose + H2O (R00888, EC 4.2.1.47). Catalysed by GDPmannose 4,6-dehydratase: 142624060.
2. GDP-4-dehydro-6-deoxy-D-mannose => GDP-L-fucose. GDP-L-fucose + NADP+ <=> GDP-4-dehydro-6-deoxy-D-mannose + NADPH + H+ (R05692, EC 1.1.1.271). Catalysed by GDP-L-fucose synthase: 142622934.

## UDP-L-Rha biosynthesis, UDP-Glc => UDP-L-Rha (module M01021, complete in this genome)
1. UDP-glucose => UDP-4-dehydro-6-deoxy-D-glucose. Reaction R00293.
2. UDP-4-dehydro-6-deoxy-D-glucose <=> UDP-4-keto-rhamnose (R08704, EC 1.1.1.-, 5.1.3.-). Catalysed by 3,5-epimerase/4-reductase: 142613918.
3. UDP-4-keto-rhamnose => UDP-L-rhamnose. UDP-4-keto-rhamnose + NADPH + H+ <=> UDP-L-rhamnose + NADP+ (R08705, EC 1.1.1.-). Catalysed by 3,5-epimerase/4-reductase: 142613918.

## CMP-KDO biosynthesis, ribulose-5P => CMP-KDO (module M00063, partly present)
1. D-Ribulose 5-phosphate <=> D-Arabinose 5-phosphate. D-Arabinose 5-phosphate <=> D-Ribulose 5-phosphate (R01530, EC 5.3.1.13). Catalysed by arabinose-5-phosphate isomerase: 142621359.
2. D-Arabinose 5-phosphate => 3-Deoxy-D-manno-octulosonate 8-phosphate. 3-Deoxy-D-manno-octulosonate 8-phosphate + Orthophosphate <=> Phosphoenolpyruvate + D-Arabinose 5-phosphate + H2O (R03254, EC 2.5.1.55). Catalysed by 2-dehydro-3-deoxyphosphooctonate aldolase (KDO 8-P synthase): 142614492.
3. 3-Deoxy-D-manno-octulosonate 8-phosphate => 3-Deoxy-D-manno-octulosonate. Reaction R03350.
4. 3-Deoxy-D-manno-octulosonate => CMP-3-deoxy-D-manno-octulosonate. Reaction R03351.

## Further reactions
- D-Glucose 1-phosphate <=> UDP-glucose. UTP + D-Glucose 1-phosphate <=> Diphosphate + UDP-glucose (R00289, EC 2.7.7.64, 2.7.7.9). Catalysed by UDP-sugar pyrophosphorylase: 142620926; UTP---glucose-1-phosphate uridylyltransferase: 142641032.
- N-Acetyl-alpha-D-glucosamine 1-phosphate => UDP-N-acetyl-alpha-D-glucosamine. UTP + N-Acetyl-alpha-D-glucosamine 1-phosphate <=> Diphosphate + UDP-N-acetyl-alpha-D-glucosamine (R00416, EC 2.7.7.23). Catalysed by UDP-N-acetylglucosamine/UDP-N-acetylgalactosamine diphosphorylase: 142642961.

## Modules complete in this genome
- GDP-L-Fuc biosynthesis, GDP-Man => GDP-L-Fuc (M01016)
- UDP-L-Rha biosynthesis, UDP-Glc => UDP-L-Rha (M01021)
